Organism: Homo sapiens

Components:
LDLRAD4 (Low-density lipoprotein receptor class A domain-containing protein 4, UniProt O15165)
RNF168 (E3 ubiquitin-protein ligase RNF168, UniProt Q8IYW5)

hu.MAP: huMAP3_03094.1
Evidence: machine learning method evidence used in automatic assertion (ECO:0008004)

Complex: Predicted complex LDLRAD4-RNF168
Complex Portal accession: CPX-25480